# Cationic antimicrobial peptide (CAMP) resistance - Achromobacter spanius
KEGG pathway asw01503
Organism: Achromobacter spanius (Prokaryotes > Bacteria > Betaproteobacteria > Achromobacter)
Projected from a reference pathway through KEGG orthologs, so not all of it need apply to this organism.
Class: Human Diseases > Drug resistance: antimicrobial

## Interactions and regulation (reference wiring, genes placed by orthology)
* Key: -> activation, -| inhibition, => induced expression, =| repressed expression, --- binding, -+- dissociation, ..> indirect effect, -/- lost interaction, ... state change.
* Polymyxin B (INN)/Colistin (INN) -> CVS48_11405 [parS]
* CVS48_11405 [parS] -> CVS48_11400 [parR]
* CVS48_21770 [cpxR] => CVS48_01800 [amiABC]; CVS48_27220 [degP]/CVS48_28280 [degP]; CVS48_05460 [dsbA]
* CVS48_02835 [acrA]/CVS48_16630 [acrA]/CVS48_23275 [acrA] --- CVS48_02830 [acrB]/CVS48_16635 [acrB]/CVS48_23270 [acrB]
* the complex of CVS48_02835 [acrA]/CVS48_16630 [acrA]/CVS48_23275 [acrA] + CVS48_02830 [acrB]/CVS48_16635 [acrB]/CVS48_23270 [acrB] --- CVS48_03710 [tolC]
* CVS48_17180 [lpxA] -> KDO2-lipid A
* CVS48_03150 [dltD]/CVS48_13210 [dltD] --- CVS48_03140 [dltB]
* CVS48_03155 [dltC] --- D-Alanine

## Genes
* CVS48_02380: phospholipid:lipid A palmitoyltransferase [K12973; EC 2.3.1.251]
* CVS48_11405: two-component sensor histidine kinase [K18072; EC 2.7.13.3]
* CVS48_11400: DNA-binding response regulator [K18073]
* CVS48_21770: DNA-binding response regulator [K07662]
* CVS48_01800: N-acetylmuramoyl-L-alanine amidase [K01448; EC 3.5.1.28]
* CVS48_27220: peptidase [K04771; EC 3.4.21.107]
* CVS48_28280: serine peptidase [K04771; EC 3.4.21.107]
* CVS48_05460: thiol:disulfide interchange protein [K03673; EC 1.8.4.15]
* CVS48_02835: efflux transporter periplasmic adaptor subunit [K03585]
* CVS48_16630: efflux transporter periplasmic adaptor subunit [K03585]
* CVS48_23275: efflux transporter periplasmic adaptor subunit [K03585]
* CVS48_02830: multidrug transporter AcrB [K18138]
* CVS48_16635: hydrophobe/amphiphile efflux-1 family RND transporter [K18138]
* CVS48_23270: multidrug efflux RND transporter permease subunit [K18138]
* CVS48_03710: hypothetical protein [K12340]
* CVS48_17180: acyl-[acyl-carrier-protein]--UDP-N-acetylglucosamine O-acyltransferase [K00677; EC 2.3.1.129]
* CVS48_03135: D-alanine--poly(phosphoribitol) ligase [K03367; EC 6.1.1.13]
* CVS48_03140: membrane-bound O-acyltransferase [K03739]
* CVS48_03155: acyl carrier protein [K14188; EC 6.1.1.13]
* CVS48_03150: teichoic acid biosynthesis protein [K03740]
* CVS48_13210: DltD [K03740]
